23S rRNA modification in Pelobacter propionicus DSM 2379

Genome GCF_000015045.1 (Thermodesulfobacteriota); 7 of 12 orthologous groups present.

- RlmH, 23S rRNA pseudoU1915 N3-methylase RlmH (COG1576; EC 2.1.1.177): PPRO_RS17965 (WP_011737416.1, 152 aa)
  pseudouridine(1915) in 23S rRNA + S-adenosyl-L-methionine = N(3)-methylpseudouridine(1915) in 23S rRNA + S-adenosyl-L-homocysteine + H(+)
- RlmK, 23S rRNA G2069 N7-methylase RlmK or C1962 C5-methylase RlmI (COG1092; EC 2.1.1.264): PPRO_RS17615 (WP_157040056.1, 407 aa)
  guanosine(2069) in 23S rRNA + S-adenosyl-L-methionine = N(2)-methylguanosine(2069) in 23S rRNA + S-adenosyl-L-homocysteine + H(+)
- RlmL, 23S rRNA G2445 N2-methylase RlmL (COG0116; EC 2.1.1.173): PPRO_RS11665 (WP_011736218.1, 393 aa)
  guanosine(2445) in 23S rRNA + S-adenosyl-L-methionine = N(2)-methylguanosine(2445) in 23S rRNA + S-adenosyl-L-homocysteine + H(+)
- RlmN, 23S rRNA A2503 and tRNA A37 adenine C2-methylase RlmN (COG0820; EC 2.1.1.192): PPRO_RS02085 (WP_011734374.1, 347 aa)
  (1) adenosine(2503) in 23S rRNA + 2 reduced [2Fe-2S]-[ferredoxin] + 2 S-adenosyl-L-methionine = 2-methyladenosine(2503) in 23S rRNA + 5'-deoxyadenosine + L-methionine + 2 oxidized [2Fe-2S]-[ferredoxin] + S-adenosyl-L-homocysteine. (2) adenosine(37) in tRNA + 2 reduced [2Fe-2S]-[ferredoxin] + 2 S-adenosyl-L-methionine = 2-methyladenosine(37) in tRNA + 5'-deoxyadenosine + L-methionine + 2 oxidized [2Fe-2S]-[ferredoxin] + S-adenosyl-L-homocysteine
- RlhA, 23S rRNA C2501 and tRNA U34 5'-hydroxylation protein RlhA/YrrN/YrrO (COG0826): PPRO_RS00320 (WP_232286666.1, 801 aa), PPRO_RS02610 (WP_011734476.1, 410 aa)
- RluA, 23S rRNA- or tRNA-specific pseudouridine synthase RluA (COG0564; EC 5.4.99.28;EC 5.4.99.29): PPRO_RS02760 (WP_011734509.1, 306 aa), PPRO_RS09175 (WP_011735731.1, 238 aa), PPRO_RS14640 (WP_011736783.1, 310 aa), PPRO_RS15905 (WP_041532380.1, 318 aa)
  uridine(32) in tRNA = pseudouridine(32) in tRNA; uridine(746) in 23S rRNA = pseudouridine(746) in 23S rRNA
- YhaM, 23S rRNA maturation 3'-5' exoribonuclease YhaM (COG3481): PPRO_RS02150 (WP_011734387.1, 377 aa)
Not found in this genome: RlmE (COG0293), RlmF (COG3129), RlmJ (COG2961), RlmM (COG2933), MrnC (COG1939)
